Clusters of the STRING functional association network
Organism: Oryza punctata

Nonaspanin (TM9SF), and Virus X resistance protein-like, coiled-coil domain: A0A0E0JVW1, A0A0E0JWN1, A0A0E0LWZ1, A0A0E0LXV1, A0A0E0M4G2
Mixed, incl. Universal stress protein A family, and SecA motor DEAD: A0A0E0JH85, A0A0E0JHT9, A0A0E0K476, A0A0E0K5S7, A0A0E0KCQ6, A0A0E0KKA2, A0A0E0KNV5, A0A0E0KUA7, A0A0E0L279, A0A0E0L9Y5, A0A0E0LC03, A0A0E0LQP8, A0A0E0M1W4, A0A0E0M7Z0, A0A0E0MDD7, A0A0E0MIS3, A0A0E0MJG3
Universal stress protein A family, and Cation/H+ exchanger: A0A0E0K476, A0A0E0K5S7, A0A0E0KUA7, A0A0E0LQP8, A0A0E0M7Z0, A0A0E0MIS3
Mixed, incl. SecA motor DEAD, and Amyloplast membrane: A0A0E0JHT9, A0A0E0KCQ6, A0A0E0KNV5, A0A0E0L279, A0A0E0M1W4, A0A0E0MDD7
Sugar/inositol transporter, and Sphingolipid metabolic process: A0A0E0JCZ6, A0A0E0JLC7, A0A0E0JPJ7, A0A0E0JR34, A0A0E0JR35, A0A0E0JSG2, A0A0E0JVU8, A0A0E0K1G0, A0A0E0K1L2, A0A0E0K1L3, A0A0E0K2V0, A0A0E0K349, A0A0E0K422, A0A0E0K4S4, A0A0E0K578, A0A0E0K7C8, A0A0E0K859, A0A0E0K899, A0A0E0KA28, A0A0E0KAK5, A0A0E0KBM0, A0A0E0KE07, A0A0E0KHU2, A0A0E0KKE9, A0A0E0KRB3, A0A0E0KRB4, A0A0E0KRB5, A0A0E0KSQ5, A0A0E0KT42, A0A0E0KTC9, A0A0E0KWV3, A0A0E0L389, A0A0E0L391, A0A0E0L7K6, A0A0E0LA99, A0A0E0LG52, A0A0E0LH75, A0A0E0LJ54, A0A0E0LK02, A0A0E0LM81, A0A0E0LMP7, A0A0E0LNL9, A0A0E0LZS0, A0A0E0M0K1, MED20, A0A0E0M8M8, A0A0E0MA80, A0A0E0MB82, A0A0E0ME74, A0A0E0MFE7, A0A0E0MGU7, A0A0E0MHH3, A0A0E0MHH4, A0A0E0MHL5, A0A0E0MI05, A0A0E0MMY0
Sphingolipid metabolic process, and Sugar/inositol transporter: A0A0E0JCZ6, A0A0E0JLC7, A0A0E0JPJ7, A0A0E0JR34, A0A0E0JR35, A0A0E0JSG2, A0A0E0JVU8, A0A0E0K1G0, A0A0E0K1L2, A0A0E0K1L3, A0A0E0K2V0, A0A0E0K349, A0A0E0K422, A0A0E0K4S4, A0A0E0K578, A0A0E0K7C8, A0A0E0K859, A0A0E0K899, A0A0E0KA28, A0A0E0KAK5, A0A0E0KBM0, A0A0E0KE07, A0A0E0KHU2, A0A0E0KKE9, A0A0E0KRB3, A0A0E0KRB4, A0A0E0KRB5, A0A0E0KSQ5, A0A0E0KTC9, A0A0E0KWV3, A0A0E0L389, A0A0E0L391, A0A0E0L7K6, A0A0E0LA99, A0A0E0LH75, A0A0E0LJ54, A0A0E0LK02, A0A0E0LM81, A0A0E0LMP7, A0A0E0LNL9, A0A0E0LZS0, A0A0E0M0K1, MED20, A0A0E0M8M8, A0A0E0MA80, A0A0E0MB82, A0A0E0ME74, A0A0E0MFE7, A0A0E0MHH3, A0A0E0MHH4, A0A0E0MHL5
Sphingolipid metabolic process, and Sugar/inositol transporter: A0A0E0JCZ6, A0A0E0JLC7, A0A0E0JPJ7, A0A0E0JR34, A0A0E0JR35, A0A0E0JSG2, A0A0E0K1G0, A0A0E0K1L2, A0A0E0K1L3, A0A0E0K2V0, A0A0E0K349, A0A0E0K422, A0A0E0K4S4, A0A0E0K578, A0A0E0K7C8, A0A0E0K859, A0A0E0K899, A0A0E0KAK5, A0A0E0KBM0, A0A0E0KE07, A0A0E0KHU2, A0A0E0KKE9, A0A0E0KRB4, A0A0E0KRB5, A0A0E0KSQ5, A0A0E0KTC9, A0A0E0KWV3, A0A0E0L389, A0A0E0L391, A0A0E0LA99, A0A0E0LH75, A0A0E0LJ54, A0A0E0LK02, A0A0E0LM81, A0A0E0LMP7, A0A0E0LNL9, A0A0E0LZS0, A0A0E0M0K1, MED20, A0A0E0M8M8, A0A0E0MA80, A0A0E0MB82, A0A0E0ME74, A0A0E0MFE7, A0A0E0MHH3, A0A0E0MHH4
Sphingolipid metabolic process, and Sugar/inositol transporter: A0A0E0JCZ6, A0A0E0JLC7, A0A0E0JPJ7, A0A0E0JR34, A0A0E0JR35, A0A0E0JSG2, A0A0E0K1G0, A0A0E0K1L2, A0A0E0K1L3, A0A0E0K2V0, A0A0E0K349, A0A0E0K422, A0A0E0K4S4, A0A0E0K578, A0A0E0K7C8, A0A0E0K859, A0A0E0K899, A0A0E0KAK5, A0A0E0KBM0, A0A0E0KE07, A0A0E0KHU2, A0A0E0KKE9, A0A0E0KRB5, A0A0E0KSQ5, A0A0E0KTC9, A0A0E0L389, A0A0E0L391, A0A0E0LA99, A0A0E0LJ54, A0A0E0LK02, A0A0E0LM81, A0A0E0LMP7, A0A0E0LNL9, A0A0E0LZS0, A0A0E0M0K1, MED20, A0A0E0M8M8, A0A0E0MA80, A0A0E0ME74, A0A0E0MHH3, A0A0E0MHH4
Sphingolipid metabolic process, and Sugar/inositol transporter: A0A0E0JCZ6, A0A0E0JLC7, A0A0E0JPJ7, A0A0E0JR34, A0A0E0JR35, A0A0E0JSG2, A0A0E0K1G0, A0A0E0K1L2, A0A0E0K1L3, A0A0E0K2V0, A0A0E0K349, A0A0E0K422, A0A0E0K4S4, A0A0E0K578, A0A0E0K7C8, A0A0E0K859, A0A0E0K899, A0A0E0KAK5, A0A0E0KBM0, A0A0E0KE07, A0A0E0KHU2, A0A0E0KKE9, A0A0E0KTC9, A0A0E0L389, A0A0E0L391, A0A0E0LA99, A0A0E0LJ54, A0A0E0LK02, A0A0E0LM81, A0A0E0LMP7, A0A0E0LNL9, A0A0E0M0K1, MED20, A0A0E0M8M8, A0A0E0ME74, A0A0E0MHH4
Sphingolipid metabolic process: A0A0E0JCZ6, A0A0E0JLC7, A0A0E0JPJ7, A0A0E0JR34, A0A0E0JR35, A0A0E0JSG2, A0A0E0K1L2, A0A0E0K1L3, A0A0E0K2V0, A0A0E0K349, A0A0E0K422, A0A0E0K4S4, A0A0E0K578, A0A0E0K859, A0A0E0KAK5, A0A0E0KBM0, A0A0E0KHU2, A0A0E0KKE9, A0A0E0KTC9, A0A0E0L389, A0A0E0L391, A0A0E0LA99, A0A0E0LJ54, A0A0E0LK02, A0A0E0LM81, A0A0E0LNL9, A0A0E0M0K1, MED20, A0A0E0M8M8, A0A0E0ME74
Ceramide metabolic process, and YegS/DAGK, C-terminal domain: A0A0E0JCZ6, A0A0E0JLC7, A0A0E0JPJ7, A0A0E0JR34, A0A0E0JR35, A0A0E0JSG2, A0A0E0K1L2, A0A0E0K1L3, A0A0E0K2V0, A0A0E0K349, A0A0E0K422, A0A0E0K4S4, A0A0E0K578, A0A0E0K859, A0A0E0KBM0, A0A0E0KHU2, A0A0E0KKE9, A0A0E0L391, A0A0E0LA99, A0A0E0LK02, A0A0E0LM81, A0A0E0LNL9, A0A0E0M0K1, A0A0E0M8M8, A0A0E0ME74
Ceramide metabolic process, and Diacylglycerol kinase catalytic domain: A0A0E0JLC7, A0A0E0JR34, A0A0E0JSG2, A0A0E0K2V0, A0A0E0K349, A0A0E0K422, A0A0E0K4S4, A0A0E0K578, A0A0E0K859, A0A0E0KBM0, A0A0E0KHU2, A0A0E0KKE9, A0A0E0L391, A0A0E0LA99, A0A0E0LK02, A0A0E0LM81, A0A0E0LNL9, A0A0E0M0K1, A0A0E0M8M8, A0A0E0ME74
Ceramidase activity, and Sphingolipid biosynthetic process: A0A0E0JLC7, A0A0E0K2V0, A0A0E0K422, A0A0E0K578, A0A0E0KBM0, A0A0E0KHU2, A0A0E0KKE9, A0A0E0L391, A0A0E0LM81, A0A0E0LNL9
Mixed, incl. Ceramidase activity, and Positive regulation of autophagy: A0A0E0JLC7, A0A0E0K2V0, A0A0E0K422, A0A0E0K578, A0A0E0KHU2
Glycosylceramide metabolic process, and Ceramidase activity: A0A0E0JR34, A0A0E0JSG2, A0A0E0K349, A0A0E0LA99, A0A0E0LK02, A0A0E0M8M8, A0A0E0ME74
Folate-biopterin transporter, and Sugar transport protein STP/MST-like, plant: A0A0E0K7H9, A0A0E0K913, A0A0E0LJU7, A0A0E0MAQ7, A0A0E0MP02
Mixed, incl. Phosphatidylethanolamine-binding, conserved site, and Cytochrome b-561 / ferric reductase transmembrane domain.: A0A0E0JFB6, A0A0E0JGI3, A0A0E0JHH1, A0A0E0JL48, A0A0E0JM50, A0A0E0JMJ6, A0A0E0JS48, A0A0E0JYZ5, A0A0E0K7E9, A0A0E0KCW9, A0A0E0KQ97, A0A0E0KQR6, A0A0E0KQY2, A0A0E0KX73, A0A0E0L5J3, A0A0E0LB76, A0A0E0LSX2, A0A0E0LX15, A0A0E0LXA9, A0A0E0M1U0, A0A0E0M2X5, A0A0E0MCJ3, A0A0E0ML02, A0A0E0MMB5
Mixed, incl. Phosphatidylethanolamine-binding, conserved site, and Cytochrome b561 and DOMON domain-containing protein: A0A0E0JFB6, A0A0E0JGI3, A0A0E0JHH1, A0A0E0JM50, A0A0E0JMJ6, A0A0E0JYZ5, A0A0E0K7E9, A0A0E0KCW9, A0A0E0KQ97, A0A0E0KQR6, A0A0E0KQY2, A0A0E0KX73, A0A0E0L5J3, A0A0E0LSX2, A0A0E0LX15, A0A0E0M1U0, A0A0E0M2X5, A0A0E0MCJ3, A0A0E0MMB5
Mixed, incl. Cytochrome b561 and DOMON domain-containing protein, and Phosphatidylethanolamine-binding, conserved site: A0A0E0JHH1, A0A0E0KQ97, A0A0E0KQR6, A0A0E0L5J3, A0A0E0LSX2, A0A0E0LX15, A0A0E0MCJ3, A0A0E0MMB5
Muscle contraction, and EF-hand, calcium binding motif: A0A0E0JF10, A0A0E0JG33, A0A0E0JGW3, A0A0E0JJB5, A0A0E0JKW7, A0A0E0JLY1, A0A0E0JTR2, A0A0E0JW19, A0A0E0K249, A0A0E0KFL6, A0A0E0KFL7, A0A0E0KFM4, A0A0E0KJI3, A0A0E0KKP2, A0A0E0KTV1, A0A0E0KUW9, A0A0E0L028, A0A0E0L0U5, A0A0E0LPV2, A0A0E0LQP3, A0A0E0LWY1, A0A0E0M2Y2, A0A0E0MBH7, A0A0E0MGN5, A0A0E0ML30, A0A0E0ML31, A0A0E0ML32, A0A0E0ML33
Mixed, incl. 3-UTR-mediated mRNA destabilization, and Uncharacterized protein At4g26450-like: A0A0E0JM50, A0A0E0JYZ5, A0A0E0KQY2, A0A0E0KX73, A0A0E0M1U0, A0A0E0M2X5
Muscle contraction, and EF-hand, calcium binding motif: A0A0E0JG33, A0A0E0JGW3, A0A0E0JKW7, A0A0E0JLY1, A0A0E0JTR2, A0A0E0JW19, A0A0E0K249, A0A0E0KFL7, A0A0E0KFM4, A0A0E0KKP2, A0A0E0KUW9, A0A0E0L028, A0A0E0L0U5, A0A0E0LPV2, A0A0E0LQP3, A0A0E0LWY1, A0A0E0M2Y2, A0A0E0MBH7, A0A0E0ML30, A0A0E0ML31, A0A0E0ML32, A0A0E0ML33
Mixed, incl. Triose phosphate/phosphoenolpyruvate translocator, and Maltose transport: A0A0E0JDQ5, A0A0E0JG64, A0A0E0KUS3, A0A0E0KUT5, A0A0E0L030, A0A0E0LIC7
Mixed, incl. Stimuli-sensing channels, and Malate transmembrane transport: A0A0E0JFE8, A0A0E0JHL2, A0A0E0JWC4, A0A0E0K340, A0A0E0KXL2, A0A0E0KZP7, A0A0E0LBQ1, A0A0E0LBT3, A0A0E0LDP1, A0A0E0LHY1, A0A0E0LLE0, A0A0E0LVZ8, A0A0E0LXL6, A0A0E0LYZ6, A0A0E0M257, A0A0E0MBN7, A0A0E0MBN8, A0A0E0MBN9, A0A0E0MBP6, A0A0E0MC14, A0A0E0MCR6, A0A0E0MCR8, A0A0E0MF41, A0A0E0MGJ6, A0A0E0MJX6, A0A0E0MJX7, A0A0E0MNZ6
Stimuli-sensing channels, and Methane metabolism: A0A0E0JHL2, A0A0E0JWC4, A0A0E0KXL2, A0A0E0KZP7, A0A0E0LBQ1, A0A0E0LHY1, A0A0E0LLE0, A0A0E0LXL6, A0A0E0M257, A0A0E0MBN7, A0A0E0MBN8, A0A0E0MBN9, A0A0E0MBP6, A0A0E0MCR6, A0A0E0MCR8, A0A0E0MGJ6, A0A0E0MJX6, A0A0E0MJX7
Stimuli-sensing channels, and Methane metabolism: A0A0E0JHL2, A0A0E0JWC4, A0A0E0KXL2, A0A0E0LBQ1, A0A0E0LHY1, A0A0E0LLE0, A0A0E0MBN8, A0A0E0MBN9, A0A0E0MBP6, A0A0E0MCR8, A0A0E0MGJ6, A0A0E0MJX7
Mixed, incl. Methane metabolism, and Serine/threonine-protein kinase OSR1/WNK, CCT domain: A0A0E0KXL2, A0A0E0LBQ1, A0A0E0LLE0, A0A0E0MBN9, A0A0E0MBP6, A0A0E0MCR8, A0A0E0MGJ6
Mixed, incl. Smooth Muscle Contraction, and Protein MAINTENANCE OF MERISTEMS-like: A0A0E0JG33, A0A0E0JGW3, A0A0E0JLY1, A0A0E0JTR2, A0A0E0KFL7, A0A0E0KKP2, A0A0E0KUW9, A0A0E0L028, A0A0E0L0U5, A0A0E0LPV2, A0A0E0LQP3, A0A0E0LWY1, A0A0E0M2Y2, A0A0E0MBH7, A0A0E0ML30, A0A0E0ML31, A0A0E0ML32
Mixed, incl. TraB/PryY-like, and Thiosulfate transport: A0A0E0KZP7, A0A0E0LXL6, A0A0E0M257, A0A0E0MBN7, A0A0E0MCR6
Mixed, incl. Smooth Muscle Contraction, and Protein MAINTENANCE OF MERISTEMS-like: A0A0E0JGW3, A0A0E0JLY1, A0A0E0KFL7, A0A0E0KUW9, A0A0E0L028, A0A0E0L0U5, A0A0E0LQP3, A0A0E0LWY1, A0A0E0M2Y2, A0A0E0ML30, A0A0E0ML31, A0A0E0ML32
Mixed, incl. Thiosulfate transport, and Alpha-ketoglutarate transport: A0A0E0K340, A0A0E0LDP1, A0A0E0LVZ8, A0A0E0MF41, A0A0E0MNZ6
Protein MLN51 homolog, plant, and GSKIP domain superfamily: A0A0E0JKQ7, A0A0E0JMC1, A0A0E0JNC2, A0A0E0KVX8, A0A0E0L501, A0A0E0LQD3
Mixed, incl. Smooth Muscle Contraction, and Protein MAINTENANCE OF MERISTEMS-like: A0A0E0JGW3, A0A0E0JLY1, A0A0E0KFL7, A0A0E0KUW9, A0A0E0LWY1, A0A0E0ML30
Mixed, incl. PTR2 family proton/oligopeptide symporter, conserved site, and Fucosylation: A0A0E0JMS8, A0A0E0JMU5, A0A0E0K6N4, A0A0E0KB01, A0A0E0KHF6, A0A0E0KUN2, A0A0E0KX80, A0A0E0L2X0, A0A0E0L2X3, A0A0E0LPK6, A0A0E0MB87, A0A0E0MMW6
PTR2 family proton/oligopeptide symporter, conserved site, and Potassium transporter: A0A0E0JMU5, A0A0E0KB01, A0A0E0KUN2, A0A0E0LPK6, A0A0E0MB87
Mixed, incl. Laccase, first cupredoxin domain, and Heme oxidation: A0A0E0JDK0, A0A0E0JDK3, A0A0E0JDK4, A0A0E0JJX5, A0A0E0JMZ0, A0A0E0JPM7, A0A0E0JQW7, A0A0E0JQX5, A0A0E0JR39, A0A0E0JR40, A0A0E0JSM2, A0A0E0JTB4, A0A0E0JTL6, A0A0E0JUK6, A0A0E0JUK7, A0A0E0K1X5, A0A0E0KCK5, A0A0E0KEM8, A0A0E0KY51, A0A0E0L3E0, A0A0E0L3E1, A0A0E0L4C3, A0A0E0L6P5, A0A0E0LBL6, A0A0E0LCN0, A0A0E0LD98, A0A0E0LEZ1, A0A0E0LG20, A0A0E0LW97, A0A0E0M0G5, A0A0E0M6R3, A0A0E0M9I6, A0A0E0MBJ0, A0A0E0MHK4, A0A0E0MIG2, A0A0E0MIP3, A0A0E0ML38, A0A0E0ML40, A0A0E0ML41, A0A0E0ML42, A0A0E0MLU2, A0A0E0MNK1
Laccase, first cupredoxin domain, and Nitrate transporter: A0A0E0JDK0, A0A0E0JJX5, A0A0E0JMZ0, A0A0E0JQW7, A0A0E0JR39, A0A0E0JR40, A0A0E0JTB4, A0A0E0JUK6, A0A0E0JUK7, A0A0E0K1X5, A0A0E0KY51, A0A0E0L3E0, A0A0E0L3E1, A0A0E0L6P5, A0A0E0LCN0, A0A0E0LEZ1, A0A0E0LG20, A0A0E0LW97, A0A0E0M0G5, A0A0E0M6R3, A0A0E0M9I6, A0A0E0MHK4, A0A0E0MIG2, A0A0E0ML38, A0A0E0ML41, A0A0E0MNK1
Laccase, first cupredoxin domain, and Nitrate transporter: A0A0E0JJX5, A0A0E0JMZ0, A0A0E0JQW7, A0A0E0JR40, A0A0E0JUK6, A0A0E0JUK7, A0A0E0K1X5, A0A0E0KY51, A0A0E0L3E0, A0A0E0L3E1, A0A0E0L6P5, A0A0E0LCN0, A0A0E0LEZ1, A0A0E0LG20, A0A0E0M6R3, A0A0E0M9I6, A0A0E0MIG2, A0A0E0ML38, A0A0E0MNK1
Nitrate transporter, and High-affinity nitrate transporter: A0A0E0JJX5, A0A0E0JMZ0, A0A0E0JUK6, A0A0E0JUK7, A0A0E0K1X5, A0A0E0L6P5
Ferroportin-1, and Aconitase C-terminal domain: A0A0E0JR40, A0A0E0LCN0, A0A0E0M9I6, A0A0E0ML38, A0A0E0MNK1
